A KEGG organism pathway
Organism: Nocardioides dokdonensis (Prokaryotes > Bacteria > Actinomycetota > Nocardioides)
Genes are placed on KEGG's reference pathway by orthology. The organism may not use every step.

## Reactions
- Malonyl-[acp] methyl ester => 3-Ketoglutaryl-[acp] methyl ester. Malonyl-[acp] methyl ester + Malonyl-[acyl-carrier protein] <=> 3-Ketoglutaryl-[acp] methyl ester + CO2 + Acyl-carrier protein (R10115, EC 2.3.1.179). Catalysed by 3-oxoacyl-[acyl-carrier-protein] synthase II: fabF (I601_3722).
- 3-Ketoglutaryl-[acp] methyl ester => 3-Hydroxyglutaryl-[acp] methyl ester. 3-Ketoglutaryl-[acp] methyl ester + NADPH + H+ <=> 3-Hydroxyglutaryl-[acp] methyl ester + NADP+ (R10116, EC 1.1.1.100). Catalysed by 3-oxoacyl-[acyl-carrier protein] reductase: fabG_10 (I601_3533), kduD (I601_0591), novJ (I601_2288), fabG3_1 (I601_0617), fabG_9 (I601_3219), fabG1 (I601_3387).
- Glutaryl-[acp] methyl ester => 3-Ketopimeloyl-[acp] methyl ester. Glutaryl-[acp] methyl ester + Malonyl-[acyl-carrier protein] <=> 3-Ketopimeloyl-[acp] methyl ester + CO2 + Acyl-carrier protein (R10119, EC 2.3.1.179). Catalysed by 3-oxoacyl-[acyl-carrier-protein] synthase II: fabF.
- 3-Ketopimeloyl-[acp] methyl ester => 3-Hydroxypimeloyl-[acp] methyl ester. 3-Ketopimeloyl-[acp] methyl ester + NADPH + H+ <=> 3-Hydroxypimeloyl-[acp] methyl ester + NADP+ (R10120, EC 1.1.1.100). Catalysed by 3-oxoacyl-[acyl-carrier protein] reductase: fabG_10, kduD, novJ, fabG3_1, fabG_9, fabG1.
- Biotin => Biotinyl-5'-AMP. ATP + Biotin <=> Diphosphate + Biotinyl-5'-AMP (R01074, EC 6.3.4.15). Catalysed by BirA family transcriptional regulator, biotin operon repressor / biotin---[acetyl-CoA-carboxylase] ligase: birA_1 (I601_0181).
- Biotinyl-5'-AMP => Holo-[carboxylase]. Biotinyl-5'-AMP + Apo-[carboxylase] <=> AMP + Holo-[carboxylase] (R05145, EC 6.3.4.15). Catalysed by BirA family transcriptional regulator, biotin operon repressor / biotin---[acetyl-CoA-carboxylase] ligase: birA_1.

The pathway described above: Biotin metabolism - Nocardioides dokdonensis
KEGG pathway ndk00780
Class: Metabolism > Metabolism of cofactors and vitamins

Biotin (vitamin H or vitamin B7) is the essential cofactor of biotin-dependent carboxylases, such as pyruvate carboxylase and acetyl-CoA carboxylase. Mammals cannot synthesize biotin, while in bacteria, fungi, and plants it is synthesized from pimelate thioester through different pathways. In E. coli and many organisms, pimelate thioester is derived from malonyl-ACP. The pathway starts with the methylation to malonyl-ACP methyl ester, followed by the fatty acid chain elongation cycle to form pimeloyl-ACP methyl ester, which is then demethylated to form pimeloyl-ACP. Pimeloyl-ACP is converted to biotin through the final four steps in the biotin bicyclic ring assembly, which are conserved among biotin-producing organisms. In B. subtilis, biotin is derived from pimeloyl-ACP formed by oxidative cleavage of long-chain acyl-ACPs. Some bacteria synthesize biotin from pimeloyl-CoA derived from pimelate. Biotin is covalently attached to biotin-dependent carboxylase by biotin protein ligase, also known as holocarboxylase synthase in mammals, to form an active holocarboxylase. After degradation of the biotinylated carboxylase into biocytin, it is further degraded by biotinidase to release free biotin, which is recycled in holocarboxylase synthesis. Biotin is catabolized by beta-oxidation of the valeric acid side chain or oxidation of sulfur in the heterocyclic ring.
